Organism: Branchiostoma lanceolatum. Proteins placed by automatic annotation (unreviewed entries).

Sub-pathway: AMP from 3',5'-cyclic AMP
Step 1 of 1: 3',5'-cyclic-AMP phosphodiesterase (EC 3.1.4.53). Genes: PDE4D (BLAG_LOCUS5989, A0A8J9YVU5)
  3',5'-cyclic AMP + H2O = AMP + H(+) [RHEA:25277]

Not placed at a step:
Other members. Genes: PDE8B (BLAG_LOCUS14639, A0A8J9ZJ52)

Pathway: 3',5'-cyclic AMP degradation (purine metabolism) in Branchiostoma lanceolatum.
